XMP biosynthesis via de novo pathway in Drosophila hydei

Class: Purine metabolism. Proteins placed by automatic annotation (unreviewed entries).

Sub-pathway: XMP from IMP
Step 1 of 1: IMP dehydrogenase (EC 1.1.1.205). Genes: LOC111604062 (A0A6J2SUV5)
  IMP + NAD(+) + H2O = XMP + NADH + H(+) [RHEA:11708]
